One subsystem of 1359168.3 (emmamglass/ProbioticsAndWomensHealth), a genome-scale metabolic model of Orientia chuto str. Dubai: 4 reactions and 4 genes.
The model file names no subsystems; reactions are grouped by the subsystem or pathway that their identifiers have in BiGG, VMH, KEGG or MetaCyc, so a group may be only a fragment of its pathway.
Identifiers like ots:OTBS_0115 are KEGG genes, often of other species, which seem to stand in for this genome's matching genes.

1. Succinyl-Coa:2,3,4,5-Tetrahydropyridine-2,6-Dicarboxylate N-Succinyltransferase, EC 2.3.1.117
   Succinyl-CoA + tetrahydrodipicolinate + H2O <-> N-Succinyl-L-2-amino-6-oxopimelate + CoA  (cytosol)
   Genes: ots:OTBS_0115

2. Udp-N-Acetylmuramoyl-L-Alanyl-D-Glutamate:(L)-Meso-2,6-Diaminoheptanedioate Gamma-Ligase (Adp-Forming), EC 6.3.2.13
   meso-2,6-Diaminopimelate + ATP + UDP-N-acetylmuramoyl-L-alanyl-D-glutamate -> UDP-N-acetylmuramoyl-L-alanyl-D-gamma-glutamyl-meso-2-6-diaminopimelate + ADP + Phosphate + H+  (cytosol)
   Genes: ott:OTT_1874

3. UDP-N-acetylmuramoyl-L-alanyl-D-glutamyl-meso-2,6-diaminopimeloyl-D-alanyl-D-alanine synthetase, EC 6.3.2.10, 6.3.2.15
   ATP + Ala-Ala + UDP-N-acetylmuramoyl-L-alanyl-D-gamma-glutamyl-meso-2-6-diaminopimelate <-> ADP + Phosphate + H+ + UDP-N-acetylmuramoyl-L-alanyl-D-glutamyl-6-carboxy-L-lysyl-D-alanyl- D-alanine  (cytosol)
   Genes: slac:SKTS_14590 or ots:OTBS_0698

4. 2-Aminoadipic Aminotransferase, EC 2.6.1.39
   2-Oxoglutarate + L-2-Aminoadipate <-> L-Glutamate + 2-Oxoadipate  (cytosol)

Genes: ots:OTBS_0115, ott:OTT_1874, slac:SKTS_14590, ots:OTBS_0698

Subsystem: Lysine biosynthesis